Organism: Zoysia pacifica
Source: PlantRegMap (part 1 of 2)

Genes with the motif in their promoter (1155):
Zpz_sc00001.1.g00750.1.sm.mkhc Zpz_sc00001.1.g01580.1.am.mk Zpz_sc00001.1.g02570.1.sm.mkhc Zpz_sc00001.1.g03060.1.am.mk Zpz_sc00001.1.g03340.1.sm.mkhc Zpz_sc00002.1.g00870.1.sm.mkhc Zpz_sc00002.1.g01140.1.am.mk Zpz_sc00002.1.g01150.1.am.mk Zpz_sc00002.1.g01320.1.sm.mkhc Zpz_sc00002.1.g01620.1.am.mkhc Zpz_sc00003.1.g00700.1.am.mkhc Zpz_sc00003.1.g00860.1.sm.mk Zpz_sc00003.1.g01330.1.am.mk Zpz_sc00003.1.g01340.1.am.mkhc Zpz_sc00004.1.g00420.1.sm.mk Zpz_sc00005.1.g00020.1.am.mk Zpz_sc00006.1.g00480.1.sm.mkhc Zpz_sc00007.1.g00440.1.am.mk Zpz_sc00007.1.g00450.1.sm.mkhc Zpz_sc00008.1.g00330.1.am.mk Zpz_sc00010.1.g00340.1.sm.mk Zpz_sc00012.1.g00190.1.am.mk Zpz_sc00012.1.g00290.1.am.mk Zpz_sc00013.1.g00290.1.sm.mk Zpz_sc00013.1.g00570.1.am.mk
Zpz_sc00013.1.g00710.1.sm.mkhc Zpz_sc00013.1.g00910.1.am.mk Zpz_sc00013.1.g01030.1.sm.mk Zpz_sc00013.1.g01080.1.sm.mkhc Zpz_sc00013.1.g01420.1.sm.mk Zpz_sc00014.1.g00010.1.sm.mk Zpz_sc00014.1.g00140.1.am.mk Zpz_sc00015.1.g00280.1.am.mkhc Zpz_sc00016.1.g00970.1.sm.mk Zpz_sc00016.1.g01380.1.am.mk Zpz_sc00019.1.g00120.1.sm.mk Zpz_sc00024.1.g00070.1.am.mk Zpz_sc00024.1.g00190.1.sm.mkhc Zpz_sc00024.1.g00580.1.sm.mk Zpz_sc00025.1.g00250.1.sm.mk Zpz_sc00026.1.g00120.1.sm.mkhc Zpz_sc00026.1.g00130.1.am.mk Zpz_sc00027.1.g00350.1.sm.mkhc Zpz_sc00027.1.g00670.1.sm.mk Zpz_sc00028.1.g00120.1.am.mk Zpz_sc00029.1.g00040.1.am.mk Zpz_sc00029.1.g00650.1.am.mk Zpz_sc00029.1.g00680.1.am.mk Zpz_sc00029.1.g01020.1.sm.mk Zpz_sc00029.1.g01040.1.am.mk
Zpz_sc00030.1.g00090.1.sm.mk Zpz_sc00030.1.g00860.1.sm.mkhc Zpz_sc00032.1.g00780.1.am.mk Zpz_sc00032.1.g00800.1.am.mk Zpz_sc00034.1.g00510.1.sm.mkhc Zpz_sc00036.1.g00530.1.sm.mk Zpz_sc00037.1.g00230.1.sm.mkhc Zpz_sc00037.1.g00450.1.am.mk Zpz_sc00039.1.g00520.1.am.mkhc Zpz_sc00041.1.g00040.1.am.mk Zpz_sc00046.1.g00180.1.am.mk Zpz_sc00046.1.g00690.1.sm.mkhc Zpz_sc00046.1.g00940.1.am.mkhc Zpz_sc00047.1.g00340.1.am.mkhc Zpz_sc00047.1.g00400.1.am.mk Zpz_sc00048.1.g00040.1.sm.mk Zpz_sc00048.1.g00120.1.sm.mk Zpz_sc00048.1.g00130.1.sm.mk Zpz_sc00048.1.g00260.1.am.mk Zpz_sc00050.1.g00080.1.sm.mk Zpz_sc00050.1.g00230.1.sm.mkhc Zpz_sc00050.1.g00390.1.am.mk Zpz_sc00051.1.g00090.1.sm.mk Zpz_sc00052.1.g00400.1.am.mk Zpz_sc00054.1.g00100.1.am.mk
Zpz_sc00055.1.g00030.1.es.mkhc Zpz_sc00055.1.g00350.1.sm.mkhc Zpz_sc00056.1.g00140.1.am.mk Zpz_sc00058.1.g00120.1.sm.mkhc Zpz_sc00058.1.g00430.1.am.mk Zpz_sc00058.1.g00880.1.am.mk Zpz_sc00059.1.g00020.1.sm.mkhc Zpz_sc00060.1.g00820.1.am.mk Zpz_sc00061.1.g00090.1.am.mk Zpz_sc00061.1.g00240.1.sm.mk Zpz_sc00062.1.g00480.1.am.mk Zpz_sc00063.1.g00430.1.am.mk Zpz_sc00064.1.g00170.1.sm.mk Zpz_sc00064.1.g00190.1.sm.mkhc Zpz_sc00065.1.g00210.1.am.mk Zpz_sc00069.1.g00160.1.am.mk Zpz_sc00069.1.g00750.1.sm.mkhc Zpz_sc00070.1.g00170.1.sm.mk Zpz_sc00072.1.g00330.1.sm.mk Zpz_sc00072.1.g00450.1.sm.mkhc Zpz_sc00074.1.g00030.1.sm.mk Zpz_sc00075.1.g00070.1.sm.mk Zpz_sc00077.1.g00270.1.sm.mkhc Zpz_sc00079.1.g00160.1.sm.mkhc Zpz_sc00080.1.g00380.1.sm.mkhc
Zpz_sc00081.1.g00200.1.am.mk Zpz_sc00082.1.g00080.1.am.mk Zpz_sc00086.1.g00360.1.am.mkhc Zpz_sc00088.1.g00240.1.sm.mkhc Zpz_sc00090.1.g00240.1.sm.mkhc Zpz_sc00090.1.g00320.1.am.mk Zpz_sc00090.1.g00540.1.am.mk Zpz_sc00091.1.g00190.1.sm.mkhc Zpz_sc00093.1.g00040.1.am.mk Zpz_sc00094.1.g00250.1.sm.mk Zpz_sc00095.1.g00400.1.am.mk Zpz_sc00095.1.g00540.1.am.mk Zpz_sc00097.1.g00110.1.am.mk Zpz_sc00097.1.g00780.1.sm.mkhc Zpz_sc00097.1.g00830.1.sm.mk Zpz_sc00099.1.g00040.1.sm.mk Zpz_sc00099.1.g00240.1.am.mk Zpz_sc00100.1.g00080.1.am.mk Zpz_sc00103.1.g00040.1.am.mkhc Zpz_sc00103.1.g00050.1.sm.mkhc Zpz_sc00103.1.g00260.1.es.mkhc Zpz_sc00103.1.g00670.1.am.mk Zpz_sc00103.1.g00680.1.am.mk Zpz_sc00103.1.g00690.1.am.mk Zpz_sc00104.1.g00030.1.sm.mkhc
Zpz_sc00104.1.g00440.1.sm.mk Zpz_sc00106.1.g00140.1.sm.mkhc Zpz_sc00107.1.g00240.1.sm.mk Zpz_sc00107.1.g00250.1.am.mk Zpz_sc00110.1.g00340.1.sm.mkhc Zpz_sc00111.1.g00200.1.sm.mkhc Zpz_sc00111.1.g00210.1.sm.mkhc Zpz_sc00113.1.g00110.1.am.mk Zpz_sc00113.1.g00420.1.am.mk Zpz_sc00113.1.g00600.1.am.mk Zpz_sc00115.1.g00030.1.sm.mkhc Zpz_sc00115.1.g00150.1.sm.mkhc Zpz_sc00115.1.g00280.1.sm.mk Zpz_sc00116.1.g00060.1.am.mk Zpz_sc00117.1.g00210.1.sm.mk Zpz_sc00117.1.g00220.1.sm.mkhc Zpz_sc00117.1.g00530.1.sm.mk Zpz_sc00117.1.g00560.1.sm.mkhc Zpz_sc00118.1.g00140.1.am.mk Zpz_sc00119.1.g00420.1.sm.mk Zpz_sc00120.1.g00020.1.am.mk Zpz_sc00120.1.g00030.1.am.mk Zpz_sc00121.1.g00210.1.sm.mk Zpz_sc00121.1.g00700.1.am.mk Zpz_sc00122.1.g00130.1.am.mk
Zpz_sc00123.1.g00270.1.am.mk Zpz_sc00124.1.g00060.1.am.mk Zpz_sc00124.1.g00400.1.am.mkhc Zpz_sc00124.1.g00600.1.sm.mk Zpz_sc00126.1.g00090.1.am.mk Zpz_sc00126.1.g00240.1.sm.mkhc Zpz_sc00127.1.g00130.1.sm.mk Zpz_sc00128.1.g00030.1.am.mk Zpz_sc00128.1.g00070.1.sm.mk Zpz_sc00130.1.g00120.1.es.mkhc Zpz_sc00130.1.g00270.1.sm.mkhc Zpz_sc00131.1.g00060.1.sm.mk Zpz_sc00133.1.g00080.1.am.mk Zpz_sc00135.1.g00050.1.am.mk Zpz_sc00136.1.g00030.1.am.mkhc Zpz_sc00137.1.g00110.1.am.mk Zpz_sc00137.1.g00340.1.sm.mk Zpz_sc00139.1.g00180.1.am.mk Zpz_sc00140.1.g00100.1.sm.mkhc Zpz_sc00141.1.g00130.1.sm.mk Zpz_sc00141.1.g00140.1.sm.mkhc Zpz_sc00142.1.g00300.1.am.mk Zpz_sc00142.1.g00570.1.sm.mk Zpz_sc00144.1.g00060.1.am.mk Zpz_sc00144.1.g00250.1.sm.mkhc
Zpz_sc00145.1.g00480.1.am.mk Zpz_sc00145.1.g00620.1.am.mk Zpz_sc00146.1.g00020.1.am.mk Zpz_sc00148.1.g00230.1.am.mkhc Zpz_sc00148.1.g00510.1.sm.mkhc Zpz_sc00149.1.g00610.1.sm.mk Zpz_sc00150.1.g00540.1.am.mk Zpz_sc00151.1.g00080.1.am.mk Zpz_sc00151.1.g00090.1.sm.mk Zpz_sc00152.1.g00240.1.sm.mk Zpz_sc00155.1.g00260.1.sm.mkhc Zpz_sc00157.1.g00400.1.sm.mkhc Zpz_sc00158.1.g00130.1.sm.mk Zpz_sc00159.1.g00060.1.am.mk Zpz_sc00160.1.g00260.1.am.mk Zpz_sc00161.1.g00100.1.am.mkhc Zpz_sc00162.1.g00110.1.am.mk Zpz_sc00162.1.g00170.1.am.mk Zpz_sc00165.1.g00060.1.am.mkhc Zpz_sc00165.1.g00290.1.am.mk Zpz_sc00165.1.g00390.1.sm.mk Zpz_sc00167.1.g00360.1.am.mk Zpz_sc00169.1.g00610.1.sm.mkhc Zpz_sc00174.1.g00260.1.sm.mk Zpz_sc00174.1.g00400.1.sm.mkhc
Zpz_sc00176.1.g00020.1.am.mk Zpz_sc00179.1.g00220.1.am.mk Zpz_sc00179.1.g00230.1.am.mk Zpz_sc00186.1.g00030.1.am.mk Zpz_sc00187.1.g00510.1.am.mk Zpz_sc00187.1.g00670.1.sm.mkhc Zpz_sc00188.1.g00240.1.sm.mk Zpz_sc00190.1.g00130.1.sm.mkhc Zpz_sc00190.1.g00310.1.am.mkhc Zpz_sc00190.1.g00320.1.am.mk Zpz_sc00193.1.g00100.1.sm.mk Zpz_sc00196.1.g00150.1.am.mk Zpz_sc00197.1.g00010.1.am.mk Zpz_sc00197.1.g00380.1.am.mk Zpz_sc00202.1.g00160.1.am.mk Zpz_sc00206.1.g00090.1.sm.mk Zpz_sc00206.1.g00520.1.am.mkhc Zpz_sc00208.1.g00300.1.sm.mkhc Zpz_sc00210.1.g00250.1.sm.mk Zpz_sc00221.1.g00040.1.sm.mkhc Zpz_sc00222.1.g00160.1.sm.mk Zpz_sc00224.1.g00190.1.am.mkhc Zpz_sc00227.1.g00230.1.am.mkhc Zpz_sc00227.1.g00240.1.sm.mkhc Zpz_sc00227.1.g00400.1.sm.mkhc
Zpz_sc00228.1.g00190.1.es.mkhc Zpz_sc00228.1.g00210.1.sm.mk Zpz_sc00229.1.g00140.1.am.mk Zpz_sc00232.1.g00060.1.sm.mkhc Zpz_sc00233.1.g00110.1.am.mk Zpz_sc00234.1.g00200.1.sm.mkhc Zpz_sc00235.1.g00090.1.am.mk Zpz_sc00235.1.g00340.1.sm.mkhc Zpz_sc00236.1.g00150.1.am.mk Zpz_sc00237.1.g00620.1.am.mk Zpz_sc00241.1.g00150.1.am.mk Zpz_sc00241.1.g00160.1.sm.mkhc Zpz_sc00242.1.g00440.1.sm.mkhc Zpz_sc00244.1.g00100.1.am.mk Zpz_sc00244.1.g00110.1.am.mk Zpz_sc00244.1.g00360.1.sm.mkhc Zpz_sc00248.1.g00140.1.sm.mk Zpz_sc00249.1.g00020.1.sm.mkhc Zpz_sc00249.1.g00030.1.am.mk Zpz_sc00249.1.g00090.1.am.mk Zpz_sc00252.1.g00130.1.am.mkhc Zpz_sc00252.1.g00140.1.am.mk Zpz_sc00254.1.g00100.1.am.mk Zpz_sc00254.1.g00290.1.am.mk Zpz_sc00257.1.g00080.1.am.mk
Zpz_sc00257.1.g00150.1.sm.mkhc Zpz_sc00261.1.g00280.1.am.mk Zpz_sc00268.1.g00260.1.sm.mkhc Zpz_sc00269.1.g00020.1.am.mkhc Zpz_sc00274.1.g00070.1.sm.mk Zpz_sc00274.1.g00450.1.sm.mk Zpz_sc00275.1.g00290.1.sm.mk Zpz_sc00275.1.g00360.1.sm.mkhc Zpz_sc00275.1.g00370.1.am.mk Zpz_sc00277.1.g00350.1.sm.mk Zpz_sc00278.1.g00010.1.am.mk Zpz_sc00282.1.g00440.1.am.mk Zpz_sc00282.1.g00490.1.sm.mkhc Zpz_sc00283.1.g00210.1.sm.mkhc Zpz_sc00283.1.g00220.1.sm.mkhc Zpz_sc00284.1.g00330.1.sm.mk Zpz_sc00285.1.g00240.1.am.mk Zpz_sc00286.1.g00180.1.sm.mkhc Zpz_sc00288.1.g00240.1.sm.mk Zpz_sc00288.1.g00350.1.sm.mk Zpz_sc00291.1.g00180.1.am.mk Zpz_sc00291.1.g00280.1.sm.mk Zpz_sc00293.1.g00100.1.am.mk Zpz_sc00294.1.g00420.1.am.mk Zpz_sc00296.1.g00120.1.am.mk
Zpz_sc00299.1.g00020.1.am.mkhc Zpz_sc00300.1.g00200.1.am.mk Zpz_sc00304.1.g00420.1.sm.mkhc Zpz_sc00307.1.g00220.1.am.mk Zpz_sc00309.1.g00140.1.sm.mkhc Zpz_sc00309.1.g00260.1.sm.mkhc Zpz_sc00310.1.g00270.1.sm.mk Zpz_sc00310.1.g00360.1.sm.mkhc Zpz_sc00311.1.g00190.1.sm.mkhc Zpz_sc00312.1.g00240.1.am.mk Zpz_sc00313.1.g00090.1.am.mk Zpz_sc00314.1.g00100.1.sm.mkhc Zpz_sc00314.1.g00260.1.sm.mk Zpz_sc00315.1.g00100.1.am.mkhc Zpz_sc00315.1.g00410.1.sm.mkhc Zpz_sc00321.1.g00080.1.am.mk Zpz_sc00322.1.g00330.1.sm.mkhc Zpz_sc00329.1.g00110.1.am.mk Zpz_sc00329.1.g00210.1.sm.mk Zpz_sc00332.1.g00100.1.am.mk Zpz_sc00334.1.g00080.1.sm.mk Zpz_sc00335.1.g00050.1.am.mk Zpz_sc00335.1.g00080.1.am.mk Zpz_sc00336.1.g00230.1.am.mk Zpz_sc00338.1.g00390.1.sm.mk
Zpz_sc00340.1.g00080.1.am.mk Zpz_sc00345.1.g00190.1.am.mk Zpz_sc00345.1.g00200.1.am.mkhc Zpz_sc00346.1.g00010.1.sm.mk Zpz_sc00349.1.g00130.1.sm.mkhc Zpz_sc00355.1.g00090.1.am.mk Zpz_sc00355.1.g00100.1.am.mkhc Zpz_sc00358.1.g00210.1.am.mk Zpz_sc00359.1.g00200.1.sm.mk Zpz_sc00361.1.g00040.1.am.mk Zpz_sc00363.1.g00380.1.sm.mkhc Zpz_sc00364.1.g00130.1.am.mk Zpz_sc00369.1.g00190.1.sm.mk Zpz_sc00373.1.g00330.1.sm.mk Zpz_sc00374.1.g00270.1.sm.mkhc Zpz_sc00375.1.g00260.1.am.mk Zpz_sc00375.1.g00270.1.am.mk Zpz_sc00375.1.g00280.1.am.mk Zpz_sc00379.1.g00110.1.sm.mkhc Zpz_sc00379.1.g00120.1.am.mk Zpz_sc00380.1.g00190.1.am.mk Zpz_sc00382.1.g00310.1.sm.mk Zpz_sc00385.1.g00180.1.sm.mk Zpz_sc00389.1.g00120.1.am.mkhc Zpz_sc00389.1.g00280.1.es.mkhc
Zpz_sc00391.1.g00010.1.am.mk Zpz_sc00391.1.g00190.1.sm.mkhc Zpz_sc00393.1.g00020.1.am.mk Zpz_sc00393.1.g00270.1.am.mk Zpz_sc00400.1.g00020.1.sm.mk Zpz_sc00405.1.g00130.1.am.mkhc Zpz_sc00407.1.g00050.1.am.mk Zpz_sc00407.1.g00170.1.sm.mk Zpz_sc00407.1.g00180.1.sm.mk Zpz_sc00410.1.g00140.1.sm.mkhc Zpz_sc00412.1.g00220.1.am.mk Zpz_sc00412.1.g00400.1.am.mk Zpz_sc00414.1.g00070.1.am.mk Zpz_sc00414.1.g00140.1.sm.mk Zpz_sc00414.1.g00150.1.sm.mk Zpz_sc00419.1.g00050.1.sm.mkhc Zpz_sc00420.1.g00130.1.am.mk Zpz_sc00432.1.g00100.1.sm.mk Zpz_sc00434.1.g00030.1.sm.mkhc Zpz_sc00435.1.g00020.1.am.mk Zpz_sc00435.1.g00310.1.am.mkhc Zpz_sc00437.1.g00200.1.sm.mk Zpz_sc00443.1.g00180.1.am.mk Zpz_sc00445.1.g00160.1.am.mk Zpz_sc00445.1.g00270.1.am.mk
Zpz_sc00446.1.g00070.1.sm.mkhc Zpz_sc00453.1.g00290.1.sm.mkhc Zpz_sc00458.1.g00050.1.am.mk Zpz_sc00459.1.g00360.1.sm.mkhc Zpz_sc00459.1.g00370.1.am.mkhc Zpz_sc00461.1.g00350.1.sm.mkhc Zpz_sc00464.1.g00150.1.am.mk Zpz_sc00464.1.g00160.1.am.mkhc Zpz_sc00479.1.g00090.1.sm.mk Zpz_sc00480.1.g00240.1.sm.mk Zpz_sc00481.1.g00340.1.sm.mkhc Zpz_sc00481.1.g00350.1.sm.mkhc Zpz_sc00482.1.g00130.1.am.mk Zpz_sc00483.1.g00370.1.es.mkhc Zpz_sc00484.1.g00150.1.es.mkhc Zpz_sc00491.1.g00220.1.am.mkhc Zpz_sc00497.1.g00100.1.am.mk Zpz_sc00503.1.g00080.1.sm.mkhc Zpz_sc00505.1.g00210.1.am.mk Zpz_sc00506.1.g00160.1.sm.mkhc Zpz_sc00510.1.g00140.1.sm.mkhc Zpz_sc00516.1.g00090.1.sm.mkhc Zpz_sc00516.1.g00100.1.sm.mkhc Zpz_sc00517.1.g00250.1.sm.mk Zpz_sc00524.1.g00190.1.sm.mkhc
Zpz_sc00527.1.g00450.1.sm.mkhc Zpz_sc00529.1.g00360.1.am.mk Zpz_sc00531.1.g00060.1.am.mk Zpz_sc00531.1.g00070.1.am.mk Zpz_sc00532.1.g00090.1.sm.mkhc Zpz_sc00533.1.g00030.1.am.mk Zpz_sc00539.1.g00350.1.am.mkhc Zpz_sc00543.1.g00050.1.sm.mkhc Zpz_sc00546.1.g00360.1.sm.mk Zpz_sc00547.1.g00010.1.am.mkhc Zpz_sc00551.1.g00210.1.am.mkhc Zpz_sc00553.1.g00020.1.sm.mkhc Zpz_sc00553.1.g00030.1.sm.mk Zpz_sc00553.1.g00110.1.am.mk Zpz_sc00555.1.g00220.1.sm.mkhc Zpz_sc00556.1.g00090.1.sm.mkhc Zpz_sc00559.1.g00170.1.sm.mk Zpz_sc00561.1.g00180.1.sm.mkhc Zpz_sc00562.1.g00070.1.es.mkhc Zpz_sc00562.1.g00110.1.am.mk Zpz_sc00565.1.g00390.1.sm.mkhc Zpz_sc00565.1.g00430.1.am.mk Zpz_sc00567.1.g00020.1.sm.mk Zpz_sc00568.1.g00100.1.sm.mkhc Zpz_sc00568.1.g00230.1.am.mk
Zpz_sc00569.1.g00220.1.am.mkhc Zpz_sc00577.1.g00060.1.am.mk Zpz_sc00579.1.g00070.1.am.mk Zpz_sc00584.1.g00140.1.sm.mkhc Zpz_sc00585.1.g00350.1.sm.mkhc Zpz_sc00585.1.g00360.1.sm.mk Zpz_sc00586.1.g00270.1.am.mkhc Zpz_sc00592.1.g00040.1.am.mk Zpz_sc00592.1.g00050.1.sm.mkhc Zpz_sc00592.1.g00290.1.am.mk Zpz_sc00595.1.g00170.1.am.mk Zpz_sc00598.1.g00260.1.sm.mk Zpz_sc00601.1.g00090.1.am.mk Zpz_sc00607.1.g00110.1.am.mk Zpz_sc00607.1.g00140.1.sm.mkhc Zpz_sc00607.1.g00270.1.am.mkhc Zpz_sc00615.1.g00090.1.sm.mk Zpz_sc00615.1.g00130.1.am.mk Zpz_sc00615.1.g00150.1.am.mkhc Zpz_sc00617.1.g00020.1.sm.mk Zpz_sc00618.1.g00020.1.am.mk Zpz_sc00619.1.g00070.1.am.mk Zpz_sc00629.1.g00200.1.sm.mk Zpz_sc00632.1.g00030.1.sm.mk Zpz_sc00632.1.g00140.1.am.mk
Zpz_sc00632.1.g00150.1.es.mkhc Zpz_sc00632.1.g00310.1.sm.mk Zpz_sc00632.1.g00320.1.sm.mk Zpz_sc00635.1.g00040.1.sm.mk Zpz_sc00636.1.g00240.1.sm.mkhc Zpz_sc00638.1.g00140.1.am.mk Zpz_sc00638.1.g00150.1.sm.mk Zpz_sc00647.1.g00050.1.am.mk Zpz_sc00648.1.g00150.1.am.mk Zpz_sc00648.1.g00160.1.am.mk Zpz_sc00649.1.g00110.1.sm.mk Zpz_sc00649.1.g00130.1.sm.mkhc Zpz_sc00650.1.g00110.1.sm.mkhc Zpz_sc00651.1.g00160.1.am.mk Zpz_sc00653.1.g00250.1.am.mk Zpz_sc00656.1.g00090.1.am.mk Zpz_sc00659.1.g00140.1.am.mkhc Zpz_sc00660.1.g00150.1.sm.mkhc Zpz_sc00660.1.g00290.1.sm.mkhc Zpz_sc00662.1.g00030.1.am.mk Zpz_sc00663.1.g00300.1.sm.mk Zpz_sc00670.1.g00010.1.sm.mkhc Zpz_sc00671.1.g00320.1.am.mk Zpz_sc00676.1.g00180.1.am.mk Zpz_sc00681.1.g00060.1.sm.mk
Zpz_sc00684.1.g00060.1.am.mk Zpz_sc00687.1.g00100.1.sm.mk Zpz_sc00690.1.g00090.1.am.mk Zpz_sc00690.1.g00210.1.sm.mk Zpz_sc00695.1.g00270.1.am.mkhc Zpz_sc00700.1.g00230.1.am.mk Zpz_sc00706.1.g00130.1.sm.mkhc Zpz_sc00707.1.g00050.1.am.mk Zpz_sc00711.1.g00070.1.am.mk Zpz_sc00714.1.g00240.1.am.mk Zpz_sc00717.1.g00050.1.am.mk Zpz_sc00717.1.g00060.1.sm.mkhc Zpz_sc00718.1.g00060.1.sm.mkhc Zpz_sc00719.1.g00190.1.sm.mk Zpz_sc00720.1.g00020.1.am.mkhc Zpz_sc00720.1.g00040.1.am.mk Zpz_sc00721.1.g00130.1.am.mk Zpz_sc00721.1.g00250.1.sm.mk Zpz_sc00722.1.g00040.1.am.mk Zpz_sc00723.1.g00060.1.sm.mk Zpz_sc00725.1.g00260.1.am.mk Zpz_sc00727.1.g00010.1.am.mk Zpz_sc00739.1.g00050.1.am.mk Zpz_sc00739.1.g00060.1.am.mk Zpz_sc00741.1.g00030.1.sm.mkhc
Zpz_sc00745.1.g00060.1.sm.mkhc Zpz_sc00745.1.g00100.1.am.mkhc Zpz_sc00746.1.g00180.1.es.mkhc Zpz_sc00751.1.g00090.1.am.mk Zpz_sc00752.1.g00060.1.sm.mkhc Zpz_sc00756.1.g00100.1.sm.mkhc Zpz_sc00757.1.g00030.1.sm.mk Zpz_sc00759.1.g00160.1.sm.mkhc Zpz_sc00774.1.g00100.1.am.mk Zpz_sc00774.1.g00110.1.am.mk Zpz_sc00778.1.g00030.1.am.mk Zpz_sc00778.1.g00140.1.sm.mkhc Zpz_sc00778.1.g00180.1.am.mk Zpz_sc00779.1.g00260.1.am.mk Zpz_sc00779.1.g00270.1.am.mk Zpz_sc00783.1.g00040.1.sm.mkhc Zpz_sc00783.1.g00080.1.am.mkhc Zpz_sc00792.1.g00110.1.am.mk Zpz_sc00793.1.g00160.1.am.mk Zpz_sc00794.1.g00170.1.sm.mkhc Zpz_sc00794.1.g00220.1.sm.mkhc Zpz_sc00798.1.g00080.1.sm.mk Zpz_sc00800.1.g00170.1.sm.mk Zpz_sc00807.1.g00120.1.sm.mkhc Zpz_sc00807.1.g00150.1.sm.mkhc
Zpz_sc00812.1.g00220.1.sm.mk Zpz_sc00813.1.g00020.1.sm.mkhc Zpz_sc00827.1.g00050.1.am.mk Zpz_sc00831.1.g00280.1.sm.mk Zpz_sc00832.1.g00040.1.am.mkhc Zpz_sc00837.1.g00100.1.am.mk Zpz_sc00839.1.g00050.1.am.mkhc Zpz_sc00845.1.g00190.1.sm.mkhc Zpz_sc00846.1.g00070.1.am.mk Zpz_sc00849.1.g00050.1.sm.mkhc Zpz_sc00850.1.g00110.1.sm.mk Zpz_sc00853.1.g00090.1.am.mk Zpz_sc00854.1.g00330.1.am.mk Zpz_sc00856.1.g00120.1.sm.mkhc Zpz_sc00865.1.g00330.1.am.mk Zpz_sc00866.1.g00040.1.am.mk Zpz_sc00868.1.g00080.1.am.mk Zpz_sc00868.1.g00170.1.am.mk Zpz_sc00875.1.g00200.1.am.mk Zpz_sc00882.1.g00030.1.am.mk Zpz_sc00883.1.g00110.1.am.mk Zpz_sc00883.1.g00160.1.am.mk Zpz_sc00883.1.g00240.1.sm.mk Zpz_sc00887.1.g00200.1.sm.mkhc Zpz_sc00888.1.g00140.1.am.mkhc
Zpz_sc00889.1.g00140.1.sm.mkhc Zpz_sc00890.1.g00110.1.sm.mk Zpz_sc00891.1.g00040.1.sm.mkhc Zpz_sc00892.1.g00090.1.sm.mkhc Zpz_sc00893.1.g00030.1.am.mk Zpz_sc00893.1.g00200.1.sm.mkhc Zpz_sc00894.1.g00140.1.am.mkhc Zpz_sc00896.1.g00200.1.sm.mk Zpz_sc00897.1.g00020.1.am.mk Zpz_sc00899.1.g00150.1.sm.mkhc Zpz_sc00900.1.g00200.1.am.mk Zpz_sc00903.1.g00180.1.sm.mk Zpz_sc00908.1.g00190.1.sm.mkhc Zpz_sc00909.1.g00020.1.es.mkhc Zpz_sc00911.1.g00180.1.sm.mkhc Zpz_sc00911.1.g00190.1.sm.mk Zpz_sc00914.1.g00010.1.am.mk Zpz_sc00914.1.g00020.1.am.mk Zpz_sc00916.1.g00090.1.sm.mkhc Zpz_sc00917.1.g00050.1.sm.mk Zpz_sc00928.1.g00240.1.am.mk Zpz_sc00933.1.g00180.1.am.mk Zpz_sc00935.1.g00140.1.am.mkhc Zpz_sc00939.1.g00160.1.am.mk Zpz_sc00940.1.g00100.1.sm.mkhc
Zpz_sc00940.1.g00150.1.sm.mkhc Zpz_sc00943.1.g00020.1.sm.mk Zpz_sc00946.1.g00130.1.sm.mk Zpz_sc00946.1.g00190.1.sm.mkhc Zpz_sc00947.1.g00140.1.am.mk Zpz_sc00950.1.g00050.1.am.mk Zpz_sc00955.1.g00170.1.sm.mk Zpz_sc00957.1.g00290.1.am.mk Zpz_sc00957.1.g00310.1.am.mk Zpz_sc00957.1.g00320.1.am.mk Zpz_sc00962.1.g00170.1.sm.mkhc Zpz_sc00962.1.g00200.1.sm.mkhc Zpz_sc00965.1.g00020.1.sm.mkhc Zpz_sc00965.1.g00030.1.sm.mkhc Zpz_sc00965.1.g00120.1.am.mk Zpz_sc00967.1.g00040.1.am.mk Zpz_sc00988.1.g00120.1.am.mk Zpz_sc00989.1.g00010.1.am.mk Zpz_sc00990.1.g00080.1.sm.mkhc Zpz_sc00995.1.g00240.1.am.mk Zpz_sc00995.1.g00250.1.am.mk Zpz_sc00996.1.g00120.1.sm.mk Zpz_sc01005.1.g00190.1.sm.mkhc Zpz_sc01006.1.g00050.1.am.mkhc Zpz_sc01008.1.g00210.1.sm.mk
Zpz_sc01011.1.g00050.1.am.mk Zpz_sc01011.1.g00060.1.am.mk Zpz_sc01022.1.g00060.1.am.mk Zpz_sc01027.1.g00170.1.sm.mkhc Zpz_sc01034.1.g00020.1.am.mkhc Zpz_sc01034.1.g00110.1.sm.mkhc Zpz_sc01047.1.g00010.1.sm.mkhc Zpz_sc01048.1.g00150.1.sm.mkhc Zpz_sc01056.1.g00110.1.sm.mkhc Zpz_sc01057.1.g00130.1.sm.mk Zpz_sc01064.1.g00080.1.am.mkhc Zpz_sc01064.1.g00110.1.sm.mk Zpz_sc01080.1.g00020.1.sm.mk Zpz_sc01080.1.g00180.1.am.mk Zpz_sc01081.1.g00060.1.sm.mk Zpz_sc01082.1.g00060.1.am.mk Zpz_sc01084.1.g00070.1.am.mk Zpz_sc01084.1.g00130.1.am.mkhc Zpz_sc01092.1.g00040.1.am.mk Zpz_sc01092.1.g00100.1.sm.mk Zpz_sc01093.1.g00090.1.am.mk Zpz_sc01098.1.g00090.1.sm.mkhc Zpz_sc01107.1.g00070.1.am.mk Zpz_sc01108.1.g00130.1.sm.mkhc Zpz_sc01112.1.g00030.1.am.mk

Regulon: Zpz_sc01352.1.g00090.1.sm.mk targets
